Peptidoglycan biosynthesis in Candidatus Thiodiazotropha endoloripes

Class: Cell wall biogenesis. Proteins placed by automatic annotation (unreviewed entries).

Member: D-alanine--D-alanine ligase (EC 6.3.2.4). Genes: ddl (A3196_18655, A0A1E2UJ38)
  2 D-alanine + ATP = D-alanyl-D-alanine + ADP + phosphate + H(+) [RHEA:11224]
Member: UDP-N-acetylmuramate dehydrogenase (EC 1.3.1.98). Genes: murB (A3196_18660, A0A1E2UJL0)
  UDP-N-acetyl-alpha-D-muramate + NADP(+) = UDP-N-acetyl-3-O-(1-carboxyvinyl)-alpha-D-glucosamine + NADPH + H(+) [RHEA:12248]
Member: glutamate racemase (EC 5.1.1.3). Genes: murI (A3196_11980, A0A1E2US80)
  L-glutamate = D-glutamate [RHEA:12813]
Member: UDP-N-acetylmuramoyl-L-alanine--D-glutamate ligase (EC 6.3.2.9). Genes: murD (A3196_18680, A0A1E2UIT4)
  UDP-N-acetyl-alpha-D-muramoyl-L-alanine + D-glutamate + ATP = UDP-N-acetyl-alpha-D-muramoyl-L-alanyl-D-glutamate + ADP + phosphate + H(+) [RHEA:16429]
Member: UDP-N-acetylglucosamine 1-carboxyvinyltransferase (EC 2.5.1.7). Genes: murA (A3196_05270, A0A1E2UNB3)
  phosphoenolpyruvate + UDP-N-acetyl-alpha-D-glucosamine = UDP-N-acetyl-3-O-(1-carboxyvinyl)-alpha-D-glucosamine + phosphate [RHEA:18681]
Member: UDP-N-acetylmuramate--L-alanine ligase (EC 6.3.2.8). Genes: murC (A3196_18665, A0A1E2UJ39)
  UDP-N-acetyl-alpha-D-muramate + L-alanine + ATP = UDP-N-acetyl-alpha-D-muramoyl-L-alanine + ADP + phosphate + H(+) [RHEA:23372]
Member: UDP-N-acetylmuramoyl-L-alanyl-D-glutamate--2,6-diaminopimelate ligase (EC 6.3.2.13). Genes: murE (A3196_18695, A0A1E2UJ68)
  UDP-N-acetyl-alpha-D-muramoyl-L-alanyl-D-glutamate + meso-2,6-diaminopimelate + ATP = UDP-N-acetyl-alpha-D-muramoyl-L-alanyl-gamma-D-glutamyl-meso-2,6-diaminopimelate + ADP + phosphate + H(+) [RHEA:23676]
Member: peptidoglycan glycosyltransferase (EC 2.4.99.28). Genes: A3196_18085 (A0A1E2UJC8), ftsW (A3196_18675, A0A1E2UJM4), A3196_03790 (A0A1E2UMH9), mrdB (A3196_01855, A0A1E2UUL1), mtgA (A3196_12980, A0A1E2UV32)
  [GlcNAc-(1->4)-Mur2Ac(oyl-L-Ala-gamma-D-Glu-L-Lys-D-Ala-D-Ala)](n)-di-trans,octa-cis-undecaprenyl diphosphate + beta-D-GlcNAc-(1->4)-Mur2Ac(oyl-L-Ala-gamma-D-Glu-L-Lys-D-Ala-D-Ala)-di-trans,octa-cis-undecaprenyl diphosphate = [GlcNAc-(1->4)-Mur2Ac(oyl-L-Ala-gamma-D-Glu-L-Lys-D-Ala-D-Ala)](n+1)-di-trans,octa-cis-undecaprenyl diphosphate + di-trans,octa-cis-undecaprenyl diphosphate + H(+) [RHEA:23708]
Member: UDP-N-acetylmuramoyl-tripeptide--D-alanyl-D-alanine ligase (EC 6.3.2.10). Genes: murF (A3196_18690, A0A1E2UIY1)
  D-alanyl-D-alanine + UDP-N-acetyl-alpha-D-muramoyl-L-alanyl-gamma-D-glutamyl-meso-2,6-diaminopimelate + ATP = UDP-N-acetyl-alpha-D-muramoyl-L-alanyl-gamma-D-glutamyl-meso-2,6-diaminopimeloyl-D-alanyl-D-alanine + ADP + phosphate + H(+) [RHEA:28374]
Member: phospho-N-acetylmuramoyl-pentapeptide-transferase (EC 2.7.8.13). Genes: mraY (A3196_18685, A0A1E2UIX6)
  UDP-N-acetyl-alpha-D-muramoyl-L-alanyl-gamma-D-glutamyl-meso-2,6-diaminopimeloyl-D-alanyl-D-alanine + di-trans,octa-cis-undecaprenyl phosphate = di-trans,octa-cis-undecaprenyl diphospho-N-acetyl-alpha-D-muramoyl-L-alanyl-D-glutamyl-meso-2,6-diaminopimeloyl-D-alanyl-D-alanine + UMP [RHEA:28386]
Member: undecaprenyldiphospho-muramoylpentapeptide beta-N-acetylglucosaminyltransferase (EC 2.4.1.227). Genes: murG (A3196_18670, A0A1E2UJN3)
  di-trans,octa-cis-undecaprenyl diphospho-N-acetyl-alpha-D-muramoyl-L-alanyl-D-glutamyl-meso-2,6-diaminopimeloyl-D-alanyl-D-alanine + UDP-N-acetyl-alpha-D-glucosamine = di-trans,octa-cis-undecaprenyl diphospho-[N-acetyl-alpha-D-glucosaminyl-(1->4)]-N-acetyl-alpha-D-muramoyl-L-alanyl-D-glutamyl-meso-2,6-diaminopimeloyl-D-alanyl-D-alanine + UDP + H(+) [RHEA:31227]
Other members. Genes: ftsI (A3196_18700, A0A1E2UIN8), A3196_18095 (A0A1E2UJP7), A3196_01870 (A0A1E2ULI6), mrdA (A3196_01850, A0A1E2UM43), murJ (A3196_06415, A0A1E2UNW2), A3196_06985 (A0A1E2UP47), A3196_14870 (A0A1E2UT57)
